Organism: Lapidilactobacillus dextrinicus DSM 20335. Proteins placed by automatic annotation (unreviewed entries).

Sub-pathway: D-glyceraldehyde 3-phosphate and acetaldehyde from 2-deoxy-alpha-D-ribose 1-phosphate
Step 2 of 2: deoxyribose-phosphate aldolase (EC 4.1.2.4). Genes: deoC (FC84_GL000445, A0A0R2BG73)
  2-deoxy-D-ribose 5-phosphate = D-glyceraldehyde 3-phosphate + acetaldehyde [RHEA:12821]

Pathway: 2-deoxy-D-ribose 1-phosphate degradation (carbohydrate degradation) in Lapidilactobacillus dextrinicus DSM 20335.
